Organism: Cupriavidus lacunae. Proteins placed by automatic annotation (unreviewed entries).

Member: tRNA (guanine(46)-N(7))-methyltransferase (EC 2.1.1.33). Genes: trmB (DN412_00725, A0A370P2P0)
  guanosine(46) in tRNA + S-adenosyl-L-methionine = N(7)-methylguanosine(46) in tRNA + S-adenosyl-L-homocysteine [RHEA:42708]

Pathway: N(7)-methylguanine-tRNA biosynthesis (trna modification) in Cupriavidus lacunae.
